Organism: Marilutibacter penaei. Proteins placed by automatic annotation (unreviewed entries).

Member: lipid IVA 3-deoxy-D-manno-octulosonic acid transferase (EC 2.4.99.12). Genes: waaA (H4F99_00265, A0A7W3U120)
  lipid IVA (E. coli) + CMP-3-deoxy-beta-D-manno-octulosonate = alpha-Kdo-(2->6)-lipid IVA (E. coli) + CMP + H(+) [RHEA:28066]
Member: 3-deoxy-D-manno-octulosonic acid kinase (EC 2.7.1.166). Genes: kdkA (H4F99_11225, A0A7W3U4Y4)
  an alpha-Kdo-(2->6)-lipid IVA + ATP = a 4-O-phospho-alpha-Kdo-(2->6)-lipid IVA + ADP + H(+) [RHEA:74271]

Pathway: LPS core biosynthesis (bacterial outer membrane biogenesis) in Marilutibacter penaei.
